Carbohydrate metabolism > starch metabolism > degradation > maltose metabolism
Oryza sativa ssp. japonica, MapMan bin assignment (PLAZA 5.0)

Identifier: 3.2.3.5
Parent bin: Carbohydrate metabolism > starch metabolism > degradation
Child terms with annotated genes: Carbohydrate metabolism > starch metabolism > degradation > maltose metabolism > cytosolic glucanotransferase (DPE2) (1); Carbohydrate metabolism > starch metabolism > degradation > maltose metabolism > cytosolic alpha-glucan phosphorylase (1)

Carbohydrate metabolism > starch metabolism > degradation > maltose metabolism > cytosolic glucanotransferase (DPE2) (1):
- LOC4344192 (4-alpha-glucanotransferase DPE2-like)

Carbohydrate metabolism > starch metabolism > degradation > maltose metabolism > cytosolic alpha-glucan phosphorylase (1):
- LOC4324810 (alpha-glucan phosphorylase, H isozyme)
